Acetyl-CoA biosynthesis in Oceanimonas doudoroffii

Class: Metabolic intermediate biosynthesis. Proteins placed by automatic annotation (unreviewed entries).

Sub-pathway: acetyl-CoA from acetate
Step 1 of 2: acetate kinase (EC 2.7.2.1). Genes: ackA (B6S08_15665, A0A233RBU6)
  acetate + ATP = acetyl phosphate + ADP [RHEA:11352]
Step 2 of 2: phosphate acetyltransferase (EC 2.3.1.8). Genes: B6S08_15660 (A0A233RBV0)
  acetyl-CoA + phosphate = acetyl phosphate + CoA [RHEA:19521]
